# Valine, leucine and isoleucine degradation - Thermodesulfobacterium geofontis
KEGG pathway top00280
Organism: Thermodesulfobacterium geofontis (Prokaryotes > Bacteria > Thermodesulfobacteriota > Thermodesulfobacterium)
The steps and any description are KEGG's general ones. This genome's genes are matched to them by orthology.
Class: Metabolism > Amino acid metabolism

Reactions:
* L-Leucine <=> 4-Methyl-2-oxopentanoate. L-Leucine + 2-Oxoglutarate <=> 4-Methyl-2-oxopentanoate + L-Glutamate (R01090, EC 2.6.1.42). Catalysed by branched-chain amino acid aminotransferase: TOPB45_0503.
* (S)-3-Hydroxyisobutyrate <=> (S)-Methylmalonate semialdehyde. (S)-3-Hydroxyisobutyrate + NAD+ <=> (S)-Methylmalonate semialdehyde + NADH + H+ (R05066, EC 1.1.1.31). Catalysed by 3-hydroxyisobutyrate dehydrogenase: TOPB45_0580.
* L-Valine <=> 3-Methyl-2-oxobutanoic acid. L-Valine + 2-Oxoglutarate <=> 3-Methyl-2-oxobutanoic acid + L-Glutamate (R01214, EC 2.6.1.42). Catalysed by branched-chain amino acid aminotransferase: TOPB45_0503.
* L-Isoleucine <=> (S)-3-Methyl-2-oxopentanoic acid. L-Isoleucine + 2-Oxoglutarate <=> (S)-3-Methyl-2-oxopentanoic acid + L-Glutamate (R02199, EC 2.6.1.42). Catalysed by branched-chain amino acid aminotransferase: TOPB45_0503.
